Glycine biosynthesis in Cyanobacterium stanieri PCC 7202

Class: Amino-acid biosynthesis. Proteins placed by automatic annotation (unreviewed entries).

Sub-pathway: glycine from L-serine
Step 1 of 1: glycine hydroxymethyltransferase (EC 2.1.2.1). Genes: glyA (Cyast_0359, K9YHM2)
  (6R)-5,10-methylene-5,6,7,8-tetrahydrofolate + glycine + H2O = (6S)-5,6,7,8-tetrahydrofolate + L-serine [RHEA:15481]
